A KEGG organism pathway
Organism: Methylococcus mesophilus (Prokaryotes > Bacteria > other Gammaproteobacteria > Methylococcus)
Projected from a reference pathway through KEGG orthologs, so not all of it need apply to this organism.

Reactions
* 5-Fluoromuconolactone => 2-Maleylacetate. 5-Fluoromuconolactone + H2O <=> 2-Maleylacetate + Hydrofluoric acid (R08120, EC 3.1.1.45). Catalysed by carboxymethylenebutenolidase: OOT43_02825.
* 4-Fluoromuconolactone => 2-Maleylacetate. 4-Fluoromuconolactone + H2O <=> 2-Maleylacetate + Hydrofluoric acid (R08121, EC 3.1.1.45). Catalysed by carboxymethylenebutenolidase: OOT43_02825.

The pathway described above: Fluorobenzoate degradation - Methylococcus mesophilus
KEGG pathway mmeo00364
Class: Metabolism > Xenobiotics biodegradation and metabolism
